Chorismate biosynthesis in Camphora micrantha

Class: Metabolic intermediate biosynthesis. Proteins placed by automatic annotation (unreviewed entries).

Sub-pathway: chorismate from D-erythrose 4-phosphate and phosphoenolpyruvate
Step 1 of 7: 3-deoxy-7-phosphoheptulonate synthase (EC 2.5.1.54). Genes: CKAN_01878600 (A0A3S3MTY7), CKAN_00966600 (A0A3S3Q949), CKAN_02165300 (A0A3S3QY47), CKAN_00786600 (A0A3S4NMX3), CKAN_01878500 (A0A443PG18), CKAN_01900900 (A0A443PGN7)
  D-erythrose 4-phosphate + phosphoenolpyruvate + H2O = 7-phospho-2-dehydro-3-deoxy-D-arabino-heptonate + phosphate [RHEA:14717]
Step 5 of 7: shikimate kinase (EC 2.7.1.71). Genes: CKAN_00208900 (A0A443N5J3), CKAN_02231000 (A0A443PQM8)
  shikimate + ATP = 3-phosphoshikimate + ADP + H(+) [RHEA:13121]
Step 6 of 7: 3-phosphoshikimate 1-carboxyvinyltransferase (EC 2.5.1.19). Genes: CKAN_00933500 (A0A3S3MQP3), CKAN_01648400 (A0A443P9X4)
  3-phosphoshikimate + phosphoenolpyruvate = 5-O-(1-carboxyvinyl)-3-phosphoshikimate + phosphate [RHEA:21256]
Step 7 of 7: chorismate synthase (EC 4.2.3.5). Genes: CKAN_01213100 (A0A3S4NYN1), CKAN_01213200 (A0A443NXW2)
  5-O-(1-carboxyvinyl)-3-phosphoshikimate = chorismate + phosphate [RHEA:21020]

Not placed at a step:
Other members. Genes: CKAN_02289500 (A0A3S3N748)
